UMP biosynthesis via salvage pathway in Anopheles sinensis

Class: Pyrimidine metabolism. Proteins placed by automatic annotation (unreviewed entries).

Sub-pathway: UMP from uridine
Step 1 of 1: uridine/cytidine kinase (EC 2.7.1.48). Genes: ASIC018655 (A0A084WJI7)
  uridine + ATP = UMP + ADP + H(+) [RHEA:16825]
  cytidine + ATP = CMP + ADP + H(+) [RHEA:24674]

Sub-pathway: uracil from uridine (phosphorylase route)
Step 1 of 1: uridine phosphorylase (EC 2.4.2.3); pyrimidine-nucleoside phosphorylase (EC 2.4.2.2). Genes: ASIC007088 (A0A084VNU7)
  uridine + phosphate = alpha-D-ribose 1-phosphate + uracil [RHEA:24388]
